Isopentenyl diphosphate biosynthesis via DXP pathway in Buttiauxella izardii

Class: Isoprenoid biosynthesis. Proteins placed by automatic annotation (unreviewed entries).

Sub-pathway: isopentenyl diphosphate from 1-deoxy-D-xylulose 5-phosphate
Step 1 of 6: 1-deoxy-D-xylulose-5-phosphate reductoisomerase (EC 1.1.1.267). Genes: dxr (D6029_05525, A0A3A5K734)
  2-C-methyl-D-erythritol 4-phosphate + NADP(+) = 1-deoxy-D-xylulose 5-phosphate + NADPH + H(+) [RHEA:13717]
Step 2 of 6: 2-C-methyl-D-erythritol 4-phosphate cytidylyltransferase (EC 2.7.7.60). Genes: ispD (D6029_01995, A0A3A5JWL0)
  2-C-methyl-D-erythritol 4-phosphate + CTP + H(+) = 4-CDP-2-C-methyl-D-erythritol + diphosphate [RHEA:13429]
Step 3 of 6: 4-(cytidine 5'-diphospho)-2-C-methyl-D-erythritol kinase (EC 2.7.1.148). Genes: ispE (D6029_04635, A0A3A5JVK3)
  4-CDP-2-C-methyl-D-erythritol + ATP = 4-CDP-2-C-methyl-D-erythritol 2-phosphate + ADP + H(+) [RHEA:18437]
Step 4 of 6: 2-C-methyl-D-erythritol 2,4-cyclodiphosphate synthase (EC 4.6.1.12). Genes: ispF (D6029_01990, A0A3A5K917)
  4-CDP-2-C-methyl-D-erythritol 2-phosphate = 2-C-methyl-D-erythritol 2,4-cyclic diphosphate + CMP [RHEA:23864]
Step 5 of 6: (E)-4-hydroxy-3-methylbut-2-enyl-diphosphate synthase (flavodoxin) (EC 1.17.7.3). Genes: ispG (D6029_13560, A0A3A5JWM8)
  (2E)-4-hydroxy-3-methylbut-2-enyl diphosphate + oxidized [flavodoxin] + H2O + 2 H(+) = 2-C-methyl-D-erythritol 2,4-cyclic diphosphate + reduced [flavodoxin] [RHEA:43604]
Step 6 of 6: 4-hydroxy-3-methylbut-2-enyl diphosphate reductase (EC 1.17.7.4). Genes: ispH (D6029_11070, A0A3A5JSU5)
  isopentenyl diphosphate + 2 oxidized [2Fe-2S]-[ferredoxin] + H2O = (2E)-4-hydroxy-3-methylbut-2-enyl diphosphate + 2 reduced [2Fe-2S]-[ferredoxin] + 2 H(+) [RHEA:24488]
  dimethylallyl diphosphate + 2 oxidized [2Fe-2S]-[ferredoxin] + H2O = (2E)-4-hydroxy-3-methylbut-2-enyl diphosphate + 2 reduced [2Fe-2S]-[ferredoxin] + 2 H(+) [RHEA:24825]
